Organism: Heterobasidion irregulare TC 32-1. Proteins placed by automatic annotation (unreviewed entries).

Sub-pathway: xanthine from guanine
Step 1 of 1: guanine deaminase (EC 3.5.4.3). Genes: HETIRDRAFT_471217 (W4KJT5)
  guanine + H2O + H(+) = xanthine + NH4(+) [RHEA:14665]

Pathway: guanine degradation (purine metabolism) in Heterobasidion irregulare TC 32-1.
